Urea degradation in Marinomonas hwangdonensis

Class: Nitrogen metabolism. Proteins placed by automatic annotation (unreviewed entries).

Sub-pathway: CO(2) and NH(3) from urea (urease route)
Step 1 of 1: urease (EC 3.5.1.5). Genes: ureB (EBI00_00900, A0A3M8Q9F2), ureC (EBI00_00905, A0A3M8Q9F9), ureA (EBI00_00895, A0A3M8Q9G2)
  urea + 2 H2O + H(+) = hydrogencarbonate + 2 NH4(+) [RHEA:20557]
